Vesicle trafficking > post-Golgi trafficking > target membrane fusion > membrane fusion complexes > R-type SNARE longin components > VAMP7-group component
Avicennia marina, MapMan bin assignment (PLAZA 5.0)

Identifier: 22.3.5.1.5.1
Parent bin: Vesicle trafficking > post-Golgi trafficking > target membrane fusion > membrane fusion complexes > R-type SNARE longin components

Genes assigned to this bin (12):
- MSTRG.10090
- MSTRG.12497
- MSTRG.17547
- MSTRG.18382
- MSTRG.21032
- MSTRG.21428
- MSTRG.21798
- MSTRG.24630
- MSTRG.24793
- MSTRG.26015
- MSTRG.27565
- MSTRG.9055
